Biotin metabolism - Dechloromonas aquae
KEGG pathway daj00780
Organism: Dechloromonas aquae (Prokaryotes > Bacteria > Betaproteobacteria > Dechloromonas)
The steps and any description are KEGG's general ones. This genome's genes are matched to them by orthology.
Only part of this genome's gene assignments is listed here.
Class: Metabolism > Metabolism of cofactors and vitamins

Biotin (vitamin H or vitamin B7) is the essential cofactor of biotin-dependent carboxylases, such as pyruvate carboxylase and acetyl-CoA carboxylase. Mammals cannot synthesize biotin, while in bacteria, fungi, and plants it is synthesized from pimelate thioester through different pathways. In E. coli and many organisms, pimelate thioester is derived from malonyl-ACP. The pathway starts with the methylation to malonyl-ACP methyl ester, followed by the fatty acid chain elongation cycle to form pimeloyl-ACP methyl ester, which is then demethylated to form pimeloyl-ACP. Pimeloyl-ACP is converted to biotin through the final four steps in the biotin bicyclic ring assembly, which are conserved among biotin-producing organisms. In B. subtilis, biotin is derived from pimeloyl-ACP formed by oxidative cleavage of long-chain acyl-ACPs. Some bacteria synthesize biotin from pimeloyl-CoA derived from pimelate. Biotin is covalently attached to biotin-dependent carboxylase by biotin protein ligase, also known as holocarboxylase synthase in mammals, to form an active holocarboxylase. After degradation of the biotinylated carboxylase into biocytin, it is further degraded by biotinidase to release free biotin, which is recycled in holocarboxylase synthesis. Biotin is catabolized by beta-oxidation of the valeric acid side chain or oxidation of sulfur in the heterocyclic ring.

Pimeloyl-ACP biosynthesis, BioC-BioH pathway, malonyl-ACP => pimeloyl-ACP (module M00572, complete in this genome):
1. Malonyl-[acyl-carrier protein] => Malonyl-[acp] methyl ester. S-Adenosyl-L-methionine + Malonyl-[acyl-carrier protein] <=> S-Adenosyl-L-homocysteine + Malonyl-[acp] methyl ester (R09543, EC 2.1.1.197). Catalysed by malonyl-CoA O-methyltransferase: bioC (VX159_05515), bioC (VX159_13060).
2. Malonyl-[acp] methyl ester => 3-Ketoglutaryl-[acp] methyl ester. Malonyl-[acp] methyl ester + Malonyl-[acyl-carrier protein] <=> 3-Ketoglutaryl-[acp] methyl ester + CO2 + Acyl-carrier protein (R10115, EC 2.3.1.179). Catalysed by 3-oxoacyl-[acyl-carrier-protein] synthase II: fabF (VX159_06775).
3. 3-Ketoglutaryl-[acp] methyl ester => 3-Hydroxyglutaryl-[acp] methyl ester. 3-Ketoglutaryl-[acp] methyl ester + NADPH + H+ <=> 3-Hydroxyglutaryl-[acp] methyl ester + NADP+ (R10116, EC 1.1.1.100). Catalysed by 3-oxoacyl-[acyl-carrier protein] reductase: fabG (VX159_06765).
4. 3-Hydroxyglutaryl-[acp] methyl ester => Enoylglutaryl-[acp] methyl ester. 3-Hydroxyglutaryl-[acp] methyl ester <=> Enoylglutaryl-[acp] methyl ester + H2O (R10117, EC 4.2.1.59). Catalysed by 3-hydroxyacyl-[acyl-carrier-protein] dehydratase: fabZ (VX159_09805).
5. Enoylglutaryl-[acp] methyl ester => Glutaryl-[acp] methyl ester. Enoylglutaryl-[acp] methyl ester + NADPH + H+ <=> Glutaryl-[acp] methyl ester + NADP+ (R10118, EC 1.3.1.10). Catalysed by enoyl-[acyl-carrier protein] reductase I: fabI (VX159_06490), fabI (VX159_07885).
6. Glutaryl-[acp] methyl ester => 3-Ketopimeloyl-[acp] methyl ester. Glutaryl-[acp] methyl ester + Malonyl-[acyl-carrier protein] <=> 3-Ketopimeloyl-[acp] methyl ester + CO2 + Acyl-carrier protein (R10119, EC 2.3.1.179). Catalysed by 3-oxoacyl-[acyl-carrier-protein] synthase II: fabF.
7. 3-Ketopimeloyl-[acp] methyl ester => 3-Hydroxypimeloyl-[acp] methyl ester. 3-Ketopimeloyl-[acp] methyl ester + NADPH + H+ <=> 3-Hydroxypimeloyl-[acp] methyl ester + NADP+ (R10120, EC 1.1.1.100). Catalysed by 3-oxoacyl-[acyl-carrier protein] reductase: fabG.
8. 3-Hydroxypimeloyl-[acp] methyl ester => Enoylpimeloyl-[acp] methyl ester. 3-Hydroxypimeloyl-[acp] methyl ester <=> Enoylpimeloyl-[acp] methyl ester + H2O (R10121, EC 4.2.1.59). Catalysed by 3-hydroxyacyl-[acyl-carrier-protein] dehydratase: fabZ.
9. Enoylpimeloyl-[acp] methyl ester => Pimeloyl-[acyl-carrier protein] methyl ester. Enoylpimeloyl-[acp] methyl ester + NADPH + H+ <=> Pimeloyl-[acyl-carrier protein] methyl ester + NADP+ (R10122, EC 1.3.1.10). Catalysed by enoyl-[acyl-carrier protein] reductase I: fabI.
10. Pimeloyl-[acyl-carrier protein] methyl ester => Pimeloyl-[acyl-carrier protein]. Reaction R09725.

Biotin biosynthesis, pimeloyl-ACP/CoA => biotin (module M00123, complete in this genome):
1. Pimeloyl-[acyl-carrier protein] => 8-Amino-7-oxononanoate. Pimeloyl-[acyl-carrier protein] + L-Alanine <=> 8-Amino-7-oxononanoate + Acyl-carrier protein + CO2 (R10124, EC 2.3.1.47). Catalysed by 8-amino-7-oxononanoate synthase: bioF (VX159_05525).
2. New starting compound: Pimeloyl-CoA => 8-Amino-7-oxononanoate. Pimeloyl-CoA + L-Alanine <=> 8-Amino-7-oxononanoate + CoA + CO2 (R03210, EC 2.3.1.47). Catalysed by 8-amino-7-oxononanoate synthase: bioF.
3. 8-Amino-7-oxononanoate => 7,8-Diaminononanoate. S-Adenosyl-L-methionine + 8-Amino-7-oxononanoate <=> S-Adenosyl-4-methylthio-2-oxobutanoate + 7,8-Diaminononanoate (R03231, EC 2.6.1.62). Catalysed by adenosylmethionine---8-amino-7-oxononanoate aminotransferase: bioA (VX159_06995).
4. 7,8-Diaminononanoate => Dethiobiotin. ATP + 7,8-Diaminononanoate + CO2 <=> ADP + Orthophosphate + Dethiobiotin (R03182, EC 6.3.3.3). Catalysed by dethiobiotin synthetase: bioD (VX159_05510).
5. Dethiobiotin => Biotin. Dethiobiotin + Sulfur donor + 2 S-Adenosyl-L-methionine + 2 e- + 2 H+ <=> Biotin + 2 L-Methionine + 2 5'-Deoxyadenosine (R01078, EC 2.8.1.6). Catalysed by biotin synthase: bioB (VX159_13065).

Further reactions:
  8-Amino-7-(carboxyamino)nonanoate => Dethiobiotin. 8-Amino-7-(carboxyamino)nonanoate + ATP <=> Dethiobiotin + ADP + Orthophosphate (R12934, EC 6.3.3.3). Catalysed by dethiobiotin synthetase: bioD.
  Biotin => Biotinyl-5'-AMP. ATP + Biotin <=> Diphosphate + Biotinyl-5'-AMP (R01074, EC 6.3.4.15). Catalysed by BirA family transcriptional regulator, biotin operon repressor / biotin---[acetyl-CoA-carboxylase] ligase: VX159_01950.
  Biotinyl-5'-AMP => Holo-[carboxylase]. Biotinyl-5'-AMP + Apo-[carboxylase] <=> AMP + Holo-[carboxylase] (R05145, EC 6.3.4.15). Catalysed by BirA family transcriptional regulator, biotin operon repressor / biotin---[acetyl-CoA-carboxylase] ligase: VX159_01950.

Modules complete in this genome:
  Biotin biosynthesis, pimeloyl-ACP/CoA => biotin (M00123)
  Pimeloyl-ACP biosynthesis, BioC-BioH pathway, malonyl-ACP => pimeloyl-ACP (M00572)
